Erythritol degradation in Roseicyclus mahoneyensis

Class: Carbohydrate metabolism. Proteins placed by automatic annotation (unreviewed entries).

Member: L-erythrulose-1-phosphate isomerase (EC 5.3.1.33). Genes: tpiA (C7455_101791, A0A316GNY9)
  L-erythrulose 1-phosphate = D-erythrulose 4-phosphate [RHEA:49588]
